Chlorophyll biosynthesis in Synechococcus lacustris str. Tous

Class: Porphyrin-containing compound metabolism. Proteins placed by automatic annotation (unreviewed entries).

Member: magnesium chelatase (EC 6.6.1.1). Genes: bchD (C7K08_08630, A0A2P7EDK3), bchI (C7K08_08700, A0A2P7EDV8)
  protoporphyrin IX + Mg(2+) + ATP + H2O = Mg-protoporphyrin IX + ADP + phosphate + 3 H(+) [RHEA:13961]
Member: magnesium-protoporphyrin IX monomethyl ester (oxidative) cyclase (EC 1.14.13.81). Genes: acsF (C7K08_08965, A0A2P7EDD6), acsF (C7K08_04070, A0A2P7EFW6)
  Mg-protoporphyrin IX 13-monomethyl ester + 3 NADPH + 3 O2 + 2 H(+) = 3,8-divinyl protochlorophyllide a + 3 NADP(+) + 5 H2O [RHEA:33235]
Other members. Genes: C7K08_09490 (A0A2P7ED37)
